Organism: Oryza nivara
Source: OnivaraCyc enzyme list, placed on PMN pathways by enzyme name (computationally predicted pathway/genome database)

Steps:
1. L-aspartate + ATP => L-aspartyl-4-phosphate + ADP (EC 2.7.2.4)
   enzyme: aspartate kinase, encoded by ONIVA12G09540, ONIVA04G28950, ONIVA09G04440, ONIVA03G43150, ONIVA01G48640, ONIVA08G12140
2. L-aspartyl-4-phosphate + NADPH + H+ <=> L-aspartate 4-semialdehyde + phosphate + NADP+ (EC 1.2.1.11)
   enzyme: aspartate-semialdehyde dehydrogenase, encoded by ONIVA03G36480
3. L-aspartate 4-semialdehyde + NAD(P)H + H+ => L-homoserine + NAD(P)+ (EC 1.1.1.3)
   enzyme: homoserine dehydrogenase, encoded by ONIVA04G28950, ONIVA11G01750, ONIVA09G04440, ONIVA08G12140
4. L-homoserine + ATP => H+ + O-phospho-L-homoserine + ADP (EC 2.7.1.39)
   enzyme: homoserine kinase, encoded by ONIVA02G41270
5. L-cysteine + O-phospho-L-homoserine => L-cystathionine + phosphate (EC 2.5.1.48)
   no enzyme is linked to this step in the database
6. L-cystathionine => 2-aminoprop-2-enoate + L-homocysteine (EC 4.4.1.8)
   no enzyme is linked to this step in the database
7. 2-aminoprop-2-enoate => 2-iminopropanoate (spontaneous)
8. 2-iminopropanoate + H2O => pyruvate + ammonium (EC 3.5.99.10; spontaneous)
   enzyme: 2-iminopropanoate deaminase, encoded by ONIVA07G14450
9. 5-methyltetrahydropteroyl tri-L-glutamate + L-homocysteine => tetrahydropteroyl tri-L-glutamate + L-methionine (EC 2.1.1.14)
   enzyme: cobalamin-independent homocysteine transmethylase, encoded by ONIVA12G18200, ONIVA12G18310
   follows step 6
10. pyruvate + L-aspartate 4-semialdehyde => (2S,4S)-4-hydroxy-2,3,4,5-tetrahydrodipicolinate + H2O + H+ (EC 4.3.3.7)
   enzyme: 4-hydroxy-tetrahydrodipicolinate synthase, encoded by ONIVA04G21050, ONIVA04G03590
   follows step 2
11. (2S,4S)-4-hydroxy-2,3,4,5-tetrahydrodipicolinate + NAD(P)H + H+ => (S)-2,3,4,5-tetrahydrodipicolinate + NAD(P)+ + H2O (EC 1.17.1.8)
   enzyme: 4-hydroxy-tetrahydrodipicolinate reductase, encoded by ONIVA02G16590, ONIVA09G11440, ONIVA09G11550, ONIVA03G10950
12. (S)-2,3,4,5-tetrahydrodipicolinate + L-glutamate + H2O + H+ <=> L,L-diaminopimelate + 2-oxoglutarate (EC 2.6.1.83)
   enzyme: L,L-diaminopimelate aminotransferase, encoded by ONIVA03G06610, ONIVA02G38790
13. L,L-diaminopimelate => meso-diaminopimelate (EC 5.1.1.7)
   enzyme: diaminopimelate epimerase, encoded by ONIVA12G14800
14. meso-diaminopimelate + H+ => L-lysine + CO2 (EC 4.1.1.20)
   enzyme: diaminopimelate decarboxylase, encoded by ONIVA03G29930
15. O-phospho-L-homoserine + H2O => phosphate + L-threonine (EC 4.2.3.1)
   enzyme: threonine synthase, encoded by ONIVA01G31330, ONIVA05G25990
   follows step 4

Genes (24): ONIVA12G09540, ONIVA04G28950, ONIVA09G04440, ONIVA03G43150, ONIVA01G48640, ONIVA08G12140, ONIVA03G36480, ONIVA11G01750, ONIVA02G41270, ONIVA07G14450, ONIVA12G18200, ONIVA12G18310, ONIVA04G21050, ONIVA04G03590, ONIVA02G16590, ONIVA09G11440, ONIVA09G11550, ONIVA03G10950, ONIVA03G06610, ONIVA02G38790, ONIVA12G14800, ONIVA03G29930, ONIVA01G31330, ONIVA05G25990

Pathway name: superpathway of L-lysine, L-threonine and L-methionine biosynthesis II

Identifier: PWY-724
Pathway class: Amino Acid Biosynthesis
Sub-pathways: L-lysine biosynthesis VI; L-homoserine biosynthesis; L-methionine biosynthesis II (plants); L-threonine biosynthesis
Evidence in the reference record: computational

Summary (from the reference record of this pathway):
Summary from MetaCyc: Unlike the microbial aspartate superpathway where O-succinyl-homoserine is the intermediate for methionine biosynthesis from homoserine whereas O-phospho-homoserine is the intermediate for threonine biosynthesis (see superpathway of L-lysine, L-threonine and L-methionine biosynthesis I), plants utilize O-phospho-homoserine for the synthesis of both methionine and threonine. Thus in the plant aspartate superpathway O-phospho-homoserine is the branching point for methione and threonine biosynthesis, whereas in the microbial super pathway homoserine is the branching point.
